A KEGG organism pathway
Organism: Bacillus weihaiensis (Prokaryotes > Bacteria > Bacilli > Bacillus)
Derived from the reference map by orthology, which does not show that the pathway is active here.

Genes
- A9C19_19150: preprotein translocase subunit SecY [K03076]
- A9C19_19325: preprotein translocase subunit SecE [K03073]
- A9C19_02265: preprotein translocase subunit SecG [K03075]
- A9C19_05620: protein translocase subunit SecDF [K12257]
- A9C19_05590: preprotein translocase subunit YajC [K03210]
- A9C19_19980: OxaA precursor [K03217]
- A9C19_01860: preprotein translocase subunit SecA [K03070; EC 7.4.2.8]
- A9C19_11240: signal recognition particle protein [K03106; EC 3.6.5.4]
- ffs (A9C19_19835): signal recognition particle sRNA large type [K01983]
- ffs (A9C19_19045): signal recognition particle sRNA large type [K01983]
- ffs (A9C19_09890): signal recognition particle sRNA large type [K01983]
- A9C19_11250: signal recognition particle-docking protein FtsY [K03110]
- A9C19_14365: arsenical pump-driving ATPase [K01551; EC 7.3.2.7, 7.3.-.-]
- A9C19_18475: preprotein translocase subunit TatA [K03116]
- A9C19_18470: twin arginine-targeting protein translocase TatC [K03118]
- A9C19_15240: signal peptidase I [K03100; EC 3.4.21.89]
- A9C19_12140: signal peptidase I [K03100; EC 3.4.21.89]
- A9C19_11205: signal peptidase I [K03100; EC 3.4.21.89]
- A9C19_11520: signal peptidase II [K03101; EC 3.4.23.36]
- A9C19_06440: signal peptidase I [K13280; EC 3.4.21.89]

The pathway described above: Protein export - Bacillus weihaiensis
KEGG pathway bwh03060
Class: Genetic Information Processing > Folding, sorting and degradation

The protein export is the active transport of proteins from the cytoplasm to the exterior of the cell, or to the periplasmic compartment in Gram-negative bacteria. The sec dependent pathway is the general protein export system that transports newly synthesized proteins into or across the cell membrane. The translocation channel is formed from a conserved trimeric membrane protein complex, called the Sec61/SecY complex. The twin-arginine translocation (Tat) pathway is another protein transport system that transports folded proteins in bacteria, archaea, and chloroplasts. Many Tat systems comprise three functionally different membrane proteins, TatA, TatB, and TatC, but TatA and TatE seem to have overlapping functions, with TatA having by far the more important role.
